One subsystem of mmsyn_V5_bmb_sw_exnh3_10 (SystemsBioinformatics/ecmtool), a genome-scale metabolic model of synthetic bacterium JCVI-Syn3A: 4 reactions and 3 genes.
The model file names no subsystems; reactions are grouped by the subsystem or pathway that their identifiers have in BiGG, VMH, KEGG or MetaCyc, so a group may be only a fragment of its pathway.

- ATP + L-Glutamate + tRNA(Glu) => AMP + L-Glutamyl-tRNA(Glu) + Diphosphate in the cytosol. Glutamyl-tRNA synthetase (EC 6.1.1, 6.1.1.17, 6.1.1.24), encoded by MMSYN1_0126.
- ATP + NAD+ => ADP + H+ + NADP+ in the cytosol. NAD kinase (EC 2.7.1.23), encoded by MMSYN1_0259.
- ATP + Riboflavin => ADP + FMN + H+ in the cytosol. Riboflavin kinase (EC 2.7.1.26), encoded by MMSYN1_0291.
- ATP + FMN + H+ => FAD + Diphosphate in the cytosol. FMN adenylyltransferase (EC 2.7.7.2), encoded by MMSYN1_0291.

Subsystem: Cofactor and Prosthetic Group Biosynthesis